Organism: Gordonibacter massiliensis (ex Traore et al. 2017). Proteins placed by automatic annotation (unreviewed entries).

Sub-pathway: 7,8-dihydrofolate from 2-amino-4-hydroxy-6-hydroxymethyl-7,8-dihydropteridine diphosphate and 4-aminobenzoate
Step 1 of 2: dihydropteroate synthase (EC 2.5.1.15); 2-amino-4-hydroxy-6-hydroxymethyldihydropteridine diphosphokinase (EC 2.7.6.3). Genes: folP (H7313_03950, A0A842JAL7)
  (7,8-dihydropterin-6-yl)methyl diphosphate + 4-aminobenzoate = 7,8-dihydropteroate + diphosphate [RHEA:19949]
  6-hydroxymethyl-7,8-dihydropterin + ATP = (7,8-dihydropterin-6-yl)methyl diphosphate + AMP + H(+) [RHEA:11412]

Pathway: tetrahydrofolate biosynthesis (cofactor biosynthesis) in Gordonibacter massiliensis (ex Traore et al. 2017).
